Organism: Paraburkholderia ginsengisoli. Proteins placed by automatic annotation (unreviewed entries).

Member: anhydro-N-acetylmuramic acid kinase (EC 2.7.1.170). Genes: anmK (I6I06_14650, A0A7T4N1I3)
  1,6-anhydro-N-acetyl-beta-muramate + ATP + H2O = N-acetyl-D-muramate 6-phosphate + ADP + H(+) [RHEA:24952]
Member: UDP-N-acetylmuramate L-alanyl-gamma-D-glutamyl-meso-2,6-diaminoheptanedioate ligase (EC 6.3.2.45). Genes: mpl (I6I06_14320, A0A7T4N1E3)
  UDP-N-acetyl-alpha-D-muramate + L-alanyl-gamma-D-glutamyl-meso-2,6-diaminopimelate + ATP = UDP-N-acetyl-alpha-D-muramoyl-L-alanyl-gamma-D-glutamyl-meso-2,6-diaminopimelate + ADP + phosphate + H(+) [RHEA:29563]
Other members. Genes: nagZ (I6I06_00300, A0A7T4N2C8)

Pathway: peptidoglycan recycling (cell wall biogenesis) in Paraburkholderia ginsengisoli.
